Pathway: SNARE interactions in vesicular transport - Epargyreus clarus
KEGG pathway eclr04130
Organism: Epargyreus clarus (Eukaryotes > Animals > Insects > Lepidoptera)
Genes are placed on KEGG's reference pathway by orthology. The organism may not use every step.
Only part of this genome's gene assignments is listed here.
Class: Genetic Information Processing > Folding, sorting and degradation

Interactions and regulation (reference wiring, genes placed by orthology)
  Ykt6 activates Syx7.
  Bet1 activates the complex of Sec22 + Membrin + Syx5.
  Sec22 activates the complex of Sec20 + Use1 + Syx18.

Genes
  Syx1A (140753519): syntaxin 1A [K04560]
  Syx7 (140743407): syntaxin 7 [K08488]
  Syx16 (140756484): syntaxin 16 [K08489]
  Syx5 (140749962): syntaxin 5 [K08490]
  Syx17 (140745960): syntaxin 17 [K08491]
  Syx18 (140748933): syntaxin 18 [K08492]
  Gos28 (140746356): Golgi SNAP receptor complex member 1 [K08495]
  Membrin (140747442): Golgi SNAP receptor complex member 2 [K08496]
  Sec20 (140753562): protein transport protein SEC20 [K08497]
  Syx6 (140743393): syntaxin 6 [K08498]
  Bet1 (140757360): blocked early in transport 1 [K08504]
  Use1 (140752198): unconventional SNARE in the endoplasmic reticulum protein 1 [K08507]
  Snap29 (140746279): synaptosomal-associated protein 29 [K08509]
  Vamp7 (140751523): vesicle-associated membrane protein 7 [K08515]
  140751691: vesicle-associated membrane protein 7 [K08515]
  Ykt6 (140747635): synaptobrevin homolog YKT6 [K08516]
  Sec22 (140747048): vesicle transport protein SEC22 [K08517]
